Dimethylallyl diphosphate biosynthesis in Flaviramulus basaltis

Class: Isoprenoid biosynthesis. Proteins placed by automatic annotation (unreviewed entries).

Other members. Genes: SAMN05428642_102849 (A0A1K2IJN1)
